N-acetylneuraminate metabolism in Conyzicola lurida

Class: Amino-sugar metabolism. Proteins placed by automatic annotation (unreviewed entries).

Member: N-acylneuraminate cytidylyltransferase (EC 2.7.7.43). Genes: HD599_002570 (A0A841AM09)
  an N-acylneuraminate + CTP = a CMP-N-acyl-beta-neuraminate + diphosphate [RHEA:11344]
